Organism: Yersinia pestis CO92
Source: YPES214092Cyc 21.5 (computationally predicted pathway/genome database)

Steps:
1. a polycistronic tRNA precursor + H2O => a tRNA precursor with a 5' extension and a long 3' trailer + a polycistronic tRNA precursor (EC 3.1.26.12)
   enzyme: ribonuclease, encoded by YPO3689
   enzyme: ribonuclease T, encoded by rnt (YPO2382)
   enzyme: ribonuclease E, encoded by rne (YPO1590)
2. a tRNA precursor with a 5' extension and a long 3' trailer + n H2O => a tRNA precursor with a 5' extension and a short 3' extension + n nucleoside 5'-monophosphate (EC 3.1.13.1)
   enzyme: exoribonuclease II, encoded by rnb (YPO2235)
   enzyme: ribonuclease, encoded by YPO3689
   enzyme: ribonuclease T, encoded by rnt (YPO2382)
3. a polycistronic tRNA precursor + H2O => a tRNA precursor with a 5' extension and a short 3' extension + a polycistronic tRNA precursor (EC 3.1.26.12)
   enzyme: ribonuclease E, encoded by rne (YPO1590)
   enzyme: ribonuclease, encoded by YPO3689
   enzyme: ribonuclease T, encoded by rnt (YPO2382)
4. a tRNA precursor with a 5' extension and a short 3' extension + H2O => a tRNA precursor with a short 3' extension + a single-stranded RNA (EC 3.1.26.5)
   enzyme: ribonuclease, encoded by YPO3689
   enzyme: ribonuclease P, encoded by rnpA (YPO4101)
   enzyme: ribonuclease T, encoded by rnt (YPO2382)
   follows step 2
5. a tRNA precursor with a short 3' extension => an uncharged tRNA + n nucleoside 5'-monophosphate (EC 3.1.13.5)
   no enzyme is linked to this step in the database
6. a tRNA precursor with a short 3' extension + n phosphate => an uncharged tRNA + n ribonucleoside diphosphate (EC 2.7.7.56)
   enzyme: ribonuclease PH, encoded by rph (YPO0044)
   enzyme: multifunctional tRNA nucleotidyl transferase/2'3'-cyclic phosphodiesterase/2'nucleotidase/phosphatase, encoded by cca (YPO0650)
   follows step 4
7. a tRNA precursor with a 5' extension and a short 3' extension => a tRNA precursor with a 5' extension + a ribonucleoside 5'-monophosphate (EC 3.1.13.5)
   no enzyme is linked to this step in the database
   follows step 3, 2
8. a tRNA precursor with a 5' extension and a short 3' extension + n phosphate => a tRNA precursor with a 5' extension + a ribonucleoside diphosphate (EC 2.7.7.56)
   enzyme: ribonuclease PH, encoded by rph (YPO0044)
   enzyme: multifunctional tRNA nucleotidyl transferase/2'3'-cyclic phosphodiesterase/2'nucleotidase/phosphatase, encoded by cca (YPO0650)
   follows step 3, 2
9. a tRNA precursor with a 5' extension and a long 3' trailer + H2O => a tRNA precursor with a 5' extension + a ribonucleoside 5'-monophosphate (EC 3.1.13.1)
   enzyme: exoribonuclease II, encoded by rnb (YPO2235)
   follows step 1
10. a tRNA precursor with a 5' extension + H2O => an uncharged tRNA + a single-stranded RNA (EC 3.1.26.5)
   enzyme: ribonuclease, encoded by YPO3689
   enzyme: ribonuclease T, encoded by rnt (YPO2382)
   enzyme: ribonuclease P, encoded by rnpA (YPO4101)
   follows step 7, 8

Genes (7): YPO_RS19440, rnt, rne, YPO_RS12180, rnpA, rph, YPO_RS04230

Pathway name: tRNA processing

Identifier: PWY0-1479
Pathway class: Nucleic Acid Processing
Evidence: computational
